Organism: Chenopodium quinoa
Source: MapMan bin assignment (MapMan store resource 546)

Genes assigned to this bin (4):
aur62023724-ra, aur62023731-ra, aur62002465-ra, aur62002458-ra

MapMan bin: Protein biosynthesis > translation initiation > Pre-Initiation Complex (PIC) module > eIF3 mRNA-to-PIC binding complex > component eIF3i
Identifier: 17.3.1.3.9
Parent bin: Protein biosynthesis > translation initiation > Pre-Initiation Complex (PIC) module > eIF3 mRNA-to-PIC binding complex
